2769485.3 (emmamglass/ProbioticsAndWomensHealth): Reactions with no subsystem
Organism: Parvimonas parva
67 reactions and 48 genes.
The model names genes by KEGG entries, such as amt:Amet_3492. These are probably homologs, not this organism's own genes.

reaction | equation | compartment | EC | gene rule | PMID
ATP:adenylylsulfate 3'-phosphotransferase | Adenylylselenate + ATP <-> 3'-Phosphoadenylylselenate + ADP + H+ | cytosol | 2.7.1.25 | amt:Amet_3492 or ksc:CD178_02331 or gak:X907_2153 or gfe:Gferi_06085 or alus:STSP2_00020 or brk:CWS35_01960 or rpd:RPD_1153 | -
Monocarboxylic acid amide amidohydrolase | Monocarboxylic acid amide + H2O <-> Carboxylic acid + NH3 | cytosol | 3.5.1.4 | vei:Veis_0353 or lagg:B0E33_10030 | -
NADH:(quinone-acceptor) oxidoreductase | Vitamin K + NADH + H+ <-> Reduced Vitamin K + NAD | cytosol | 1.6.5.2 | dat:HRM2_16600 or dwd:DSCW_49790 | -
B-Galactosidase | D-Glucose + Galactose -> LACT + H2O | cytosol | 3.2.1.108, 3.2.1.23 | ahe:Arch_1292 | -
Dihydrolipoamide Dehydrogenase | NAD + Dihydrolipoamide <-> Lipoamide + NADH + H+ | cytosol | 1.8.1.4 | pmic:NW74_05165 or pmic:NW74_01935 | -
PYRUVATEDECARB-RXN | Pyruvate + H+ + Lipoamide -> CO2 + S-Acetyldihydrolipoamide | cytosol | 1.2.4.1 | pmic:NW74_05175 or pmic:NW74_05180 | -
ATP:N-acetyl-D-glucosamine 1-phosphotransferase | N-Acetyl-beta-D-glucosamine + ATP <-> 2-acetamido-2-deoxy-1-O-phosphonato-alpha-D-glucopyranose + ADP + H+ | cytosol | 2.7.1.162 | bapi:BBC0122_001370 or mro:MROS_1678 or bdq:CIK05_15195 | -
tRNA-guanine:queuine tRNA-ribosyltransferase | Base Q + tRNA guanine <-> tRNA queuine + Guanine | cytosol | 2.4.2.29 | psf:PSE_3210 or pmic:NW74_05900 | -
N-Acetylmuramoyl-Ala amidohydrolase | N-Acetylmuramoyl-Ala + H2O <-> N-Acetyl-D-muramoate + L-Alanine | cytosol | 3.5.1.28 | ocb:CV093_18635 or cbol:CGC65_22710 or roc:HF520_02550 or snt:SPT_1895 or csr:Cspa_c56670 or geq:CG018_04855 or ssa:SSA_0257 or stj:SALIVA_1009 or aarg:Aargi30884_16150 | -
Protein biosynthesis | 0.5 L-Lysine + 0.5 L-Alanine + 0.25 L-Arginine + 0.5 L-Asparagine + 0.5 L-Aspartate + 0.05 L-Cysteine + 0.25 L-Glutamine + 0.5 L-Glutamate + 0.5 Glycine + 0.05 L-Histidine + 0.5 L-Isoleucine + 0.5 L-Leucine + 0.25 L-Methionine + 0.5 L-Phenylalanine + 0.25 L-Proline + 0.5 L-Serine + 0.5 L-Threonine + 0.05 L-Tryptophan + 0.25 L-Tyrosine + 0.5 L-Valine + H2O + 20 ATP -> Protein biosynthesis + 20 ADP + 20 Phosphate | cytosol | - | - | -
Biomass Reaction | 0.4 Protein biosynthesis + 0.15 RNA transcription + 0.05 DNA replication + 0.05 Lipid + 0.2 Cofactor Pool + 20 H2O + 20 ATP -> Biomass + 20 ADP + 20 Phosphate | cytosol | - | - | -
dTDPglucose 4-epimerase | dTDPglucose <-> dTDP-galactose | cytosol | 5.1.3.2 | pmic:NW74_02175 | -
Pled | 2 GTP <-> cdiGMP + 2 PPi + 2 H+ | cytosol | 2.7.7.65 | mbd:MEBOL_005078 or nap:C3L23_05350 or tjr:TherJR_1765 or kst:KSMBR1_1896 | -
UDP-glucose:ditrans,octacis-undecaprenyl-phosphate glucose phosphotransferase | (2Z,6Z,10Z,14Z,18Z,22Z,26Z,30Z,34E,38E)-3,7,11,15,19,23,27,31,35,39,43-undecamethyltetratetraconta-2,6,10,14,18,22,26,30,34,38,42-undecaen-1-yl phosphate + UDP-glucose <-> alpha-D-Glucopyranosyl-diphospho-ditrans,octacis-undecaprenol + UMP | cytosol | 2.7.8.31 | pbor:BSF38_00473 | -
rxn03282 | 5beta-Cholestane-3alpha,7alpha,26-triol + NAD <-> 3alpha,7alpha-Dihydroxy-5beta-cholestan-26-al + NADH + H+ | cytosol | 1.1.1.1 | lli:uc509_1501 | -
3'(2'),5'-BISPHOSPHATE-NUCLEOTIDASE-RXN | Adenosine 3-5-bisphosphate + H2O -> Phosphate + AMP | cytosol | 3.1.3.7 | dat:HRM2_10850 or coc:Coch_1856 or pdh:B9T62_09705 or kst:KSMBR1_2007 or pmic:NW74_03625 | -
Atp:L-Selenomethione S-Adenosyltransferase | H2O + ATP + Selenomethionine <-> Se-Adenosylselenomethionine + Phosphate + PPi + H+ | cytosol | 2.5.1.6 | pmic:NW74_04350 or geq:CG018_04705 | -
[enzyme]-S-sulfanylcysteine:tRNA-uridine sulfurtransferase(ATP-hydrolysing) | tRNA uridine + C15812 + ATP <-> tRNA containing s2U + C15811 + PPi + AMP | cytosol | 2.8.1.4 | pmic:NW74_02045 | -
Glycodeoxycholate amidohydrolase | Glycodeoxycholate + H2O <-> Deoxycholate + Glycine | cytosol | 3.5.1.24 | mfc:BRM9_1563 | -
Glycine:oxaloacetate aminotransferase | Oxaloacetate + Glycine <-> Glyoxalate + L-Aspartate | cytosol | 2.6.1.35 | - | -
Taurodeoxycholate amidohydrolase | Taurodeoxycholate + H2O <-> Taurine + Deoxycholate | cytosol | 3.5.1.24 | mfc:BRM9_1563 | -
Protein N6 Octanoyl Lysine Sulfur Sulfurtransferase | 2 S + Protein N6-(octanoyl)lysine + S-Adenosyl-L-methionine <-> L-Methionine + H+ + 5'-Deoxyadenosine + Protein N6-(lipoyl)lysine | cytosol | - | pmic:NW74_07185 | -
Purine-Nucleoside:Phosphate Ribosyltransferase | Purine + Ribose 1-phosphate -> Nebularine + Phosphate | cytosol | 2.4.2.1 | pmic:NW74_05955 | -
CDP-Diacylglycerol pyrophostatase (n-C16:0) | CDP-1,2-dihexadecanoylglycerol + H2O <-> 1,2-dihexadecanoyl-sn-glycerol 3-phosphate + CMP + H+ | cytosol | 3.6.1.26 | - | -
Phospholipase A1 (phosphatidate, n-C16:0) (periplasm) | H2O + 1,2-dihexadecanoyl-sn-glycerol 3-phosphate <-> 2-hexadecanoyl-sn-glycerol 3-phosphate + H+ + Palmitate | cytosol | 3.1.1.32 | - | -
Lysophospholipase L2 (2-acylglycerophosphotidate, n-C16:0) | H2O + 2-hexadecanoyl-sn-glycerol 3-phosphate <-> 2 H+ + Glycerol-3-phosphate + Palmitate | cytosol | 3.1.1.5 | - | -
Lysophospholipase L2 (2-acylglycerophosphotidate, n-C14:0) | 2-tetradecanoyl-sn-glycerol 3-phosphate + H2O <-> Myristic acid + 2 H+ + Glycerol-3-phosphate | cytosol | 3.1.1.5 | - | -
Phosphatidylglycerol synthase (n-C14:0) | CDP-1,2-ditetradecanoylglycerol + Glycerol-3-phosphate <-> Phosphatidylglycerophosphate ditetradecanoyl + CMP | cytosol | 2.7.8.5 | - | -
Lipid composition | 0.005 Phosphatidylglycerophosphate dihexadecanoyl + 0.005 Phosphatidylglycerophosphate ditetradecanoyl + 0.005 Phosphatidylglycerol dioctadecanoyl + 0.005 Diglucosyl-1,2 dipalmitoylglycerol + 0.005 Diglucosyl-1,2 dimyristoylglycerol + 0.005 Monoglucosyl-1,2 dipalmitoylglycerol + 0.005 Monoglucosyl-1,2 dimyristoylglycerol -> Lipid | cytosol | - | - | -
Lysophospholipase L1 (2-acylglycerophosphotidate, n-C18:0) (periplasm) | H2O + 1-octadecanoyl-sn-glycerol 3-phosphate <-> H+ + Glycerol-3-phosphate + ocdca | cytosol | 3.1.1.5 | - | -
Phosphatidylglycerol synthase (n-C16:0) | Glycerol-3-phosphate + CDP-1,2-dihexadecanoylglycerol <-> CMP + Phosphatidylglycerophosphate dihexadecanoyl | cytosol | 2.7.8.5 | - | -
Phospholipase A2 (phosphatidate, n-C18:0) (periplasm) | H2O + 1,2-dioctadecanoyl-sn-glycerol 3-phosphate <-> ocdca + 1-octadecanoyl-sn-glycerol 3-phosphate + 2 H+ | cytosol | 3.1.1.4 | - | -
Phospholipase A1 (phosphatidate, n-C14:0) (periplasm) | 1,2-ditetradecanoyl-sn-glycerol 3-phosphate + H2O <-> H+ + Myristic acid + 2-tetradecanoyl-sn-glycerol 3-phosphate | cytosol | 3.1.1.32 | - | -
diacylglycerol kinase (n-C16:0) | 1,2-Diacyl-sn-glycerol dihexadecanoyl + ATP <-> ADP + 1,2-dihexadecanoyl-sn-glycerol 3-phosphate | cytosol | 2.7.1.107 | - | -
rxn40643_c | 3 Reduced-flavodoxins + 4 O2 + 2 L-Arginine + 4 H+ <-> 2 NO + 3 Oxidized-flavodoxins + 4 H2O + 2 Citrulline | cytosol | 1.14.14.47 | - | -
nitric oxide, NADPH2:oxygen oxidoreductase | NADPH + 2 O2 + 2 NO -> NADP + H+ + 2 Nitrate | cytosol | 1.14.12.17 | - | -
Nitrite:Nitrite Oxidoreductase | 3 Nitrite <-> H2O + H+ + Nitrate + 2 NO | cytosol | 1.7.6.1 | - | -
Hydrogen Sulfide Nadp Oxidoreductase | 3 H2O + NADP + H2S <-> NADPH + 5 H+ + Sulfite | cytosol | - | - | -
Amp,Sulfite:Thioredoxin-Disulfide Oxidoreductase(Adenosine-5'-Phosphosulfate-Forming) | APS + trdrd <-> AMP + H+ + Sulfite + trdox | cytosol | 1.8.4.10 | - | -
rxn41598_c | 40 H2O + 40 ATP + N2 + 12 Reduced-ferredoxins <-> 40 ADP + 40 Phosphate + 2 NH3 + 26 H+ + 3 H2 + 12 Oxidized-ferredoxins | cytosol | 1.18.6.2 | - | -
(R)-2-hydroxybutane-1,2,4-tricarboxylate hydro-lyase [(1R,2S)-1-hydroxybutane-1,2,4-tricarboxylate-forming] | Homocitrate <-> Homoisocitrate | cytosol | 4.2.1.114 | - | -
Cofactor Pool | 0.005 Fe2+ + 0.005 K+ + 0.005 BIOT + 0.005 PAN + 0.005 Pyridoxol + 0.005 Folate + 0.005 Nicotinamide + 0.005 ABEE + 0.005 Riboflavin + 0.005 Thiamin + 0.005 Co2+ + 0.005 Mn2+ + 0.005 Mg + 0.005 Na+ + 0.005 Ca2+ + 0.005 Cl- + 0.005 Acetyl-CoA + 0.0005 CoA + 0.0005 FAD + 0.005 NAD + 0.005 NADH + 0.005 NADP + 0.005 NADPH + 0.005 ATP + 0.005 ADP + 0.5 Phosphate + 0.005 PPi + 0.005 GTP + 0.005 GDP -> Cofactor Pool | cytosol | - | - | -
Hydrogen selenide:NADP+ oxidoreductase | 3 H2O + 3 NADPH + Selenide <-> 3 NADP + 10 H+ + Selenite | cytosol | 1.8.1.2 | - | -
Sodium Pump | H2O [extracellular] + ATP [cytosol] + 2 K+ [extracellular] + 3 Na+ [extracellular] <-> ADP [cytosol] + Phosphate [cytosol] + H+ [cytosol] + 2 K+ [cytosol] + 3 Na+ [cytosol] | several | 3.6.3.9, 7.2.2.l | - | -
4-Aminobenzoate Hydroxylase | O2 + 2 H+ + ABEE + NADH-P-OR-NOP <-> p-Aminophenol + H2O + CO2 + NAD(P)+ | cytosol | 1.14.13.27 | - | -
E 4 Hydroxy 3 Methylbut 2 En 1 Yl Diphosphate Oxidized Ferredoxin Oxidoreductase Hydrating | 10 H+ + 5 2-C-methyl-D-erythritol2-4-cyclodiphosphate + 2 Reducedferredoxin <-> 5 H2O + 5 1-Hydroxy-2-methyl-2-butenyl 4-diphosphate + 2 Oxidizedferredoxin | cytosol | - | - | -
CDP-Diacylglycerol pyrophostatase (n-C14:0) | CDP-1,2-ditetradecanoylglycerol + H2O <-> CMP + H+ + 1,2-ditetradecanoyl-sn-glycerol 3-phosphate | cytosol | 3.6.1.26 | - | -
diacylglycerol kinase (n-C14:0) | ATP + 1,2-Diacyl-sn-glycerol ditetradecanoyl <-> ADP + 1,2-ditetradecanoyl-sn-glycerol 3-phosphate | cytosol | 2.7.1.107 | - | -
palmitoyl-UDP-glucosyltransferase (monoglucosyl) | UDP-glucose + 1,2-Diacyl-sn-glycerol dihexadecanoyl <-> UDP + Monoglucosyl-1,2 dipalmitoylglycerol | cytosol | - | - | -
palmitoyl-UDP-glucosyltransferase (diglucosyl) | Monoglucosyl-1,2 dipalmitoylglycerol + UDP-glucose <-> Diglucosyl-1,2 dipalmitoylglycerol + UDP | cytosol | - | - | -
myristoyl-UDP-glucosyltransferase (monoglucosyl) | 1,2-Diacyl-sn-glycerol ditetradecanoyl + UDP-glucose <-> UDP + Monoglucosyl-1,2 dimyristoylglycerol | cytosol | - | - | -
myristoyl-UDP-glucosyltransferase (diglucosyl) | Monoglucosyl-1,2 dimyristoylglycerol + UDP-glucose <-> Diglucosyl-1,2 dimyristoylglycerol + UDP | cytosol | - | - | -
protoporphyrinogen oxidase anaerobic | ProtoporphyrinogenIX <-> 6 H+ + Protoporphyrin | cytosol | - | - | -
Protoporphyrinogen oxidase | 3 O2 + 6 H+ + ProtoporphyrinogenIX <-> 6 H2O + Protoporphyrin | cytosol | 1.3.3.4 | - | -
rxn43082_c | Selenocystathionine <-> Dehydroalanine + Selenohomocysteine | cytosol | - | - | -
rxn44864_c | L-Tyrosine <-> Phenol + Dehydroalanine | cytosol | - | - | -
rxn46500_c | Phenol + NADH + O2 + H+ -> H2O + NAD + Quinol | cytosol | 1.14.13.M33 | - | -
Fatty acid oxidation (n-C16:0) | 7 NADH + PPi + AMP + 8 Acetyl-CoA + 8 H+ + 7 FADH2 -> 7 H2O + ATP + 7 NAD + 8 CoA + 7 FAD + Palmitate | cytosol | - | - | -
RNA transcription | 0.5 CTP + 0.5 UTP + 2 ATP + 0.5 GTP + H2O -> RNA transcription + 2 ADP + 2 Phosphate + PPi | cytosol | - | - | -
DNA replication | dATP + 0.5 dCTP + TTP + 0.5 dGTP + 4 ATP + H2O -> DNA replication + 4 ADP + 4 Phosphate + PPi | cytosol | - | - | -
rxn47121_c | UTP + Deoxyadenosine <-> UDP + H+ + dAMP | cytosol | - | - | -
(S)-2-Aceto-2-hydroxybutanoate pyruvate-lyase (carboxylating) | 2-Oxobutyrate + 2-Hydroxyethyl-ThPP <-> 2-Aceto-2-hydroxybutanoate + TPP | cytosol | 2.2.1.6 | - | -
Lumped Isoleucine Synthesis | 2-Aceto-2-hydroxybutanoate + NADPH + H+ <-> H2O + NADP + 3MOP | cytosol | 1.1.1.86, 4.2.1.9 | - | -
Fatty acid oxidation (octadecanoate) | 8 NADH + PPi + AMP + 9 Acetyl-CoA + 9 H+ + 8 FADH2 -> 8 H2O + ATP + 8 NAD + 9 CoA + 8 FAD + ocdca | cytosol | - | - | -
Fatty acid oxidation (tetradecanoate) | 6 NADH + PPi + AMP + 7 Acetyl-CoA + 7 H+ + 6 FADH2 -> 6 H2O + ATP + 6 NAD + 7 CoA + 6 FAD + Myristic acid | cytosol | - | - | -
cardiolipin synthase (periplasmic, n-C18:0) | 2 Phosphatidylglycerol dioctadecanoyl <-> cardiolipin tetraoctadecanoyl + Glycerol | cytosol | - | - | -
cardiolipin hydrolase (periplasm, n-C18:0) | cardiolipin tetraoctadecanoyl + H2O <-> 1,2-dioctadecanoyl-sn-glycerol 3-phosphate + Phosphatidylglycerol dioctadecanoyl | cytosol | - | - | -